Cobalamine/B12 biosynthesis in Candidatus Tokpelaia hoelldoblerii

Genome GCA_002005325.1 (Alphaproteobacteria); 4 of 24 orthologous groups present.

- CobT2, Cobalamin biosynthesis cobaltochelatase CobT subunit (COG4547; EC 6.6.1.2): BHV28_15770 (AQS42257.1, 630 aa)
- PduO, Cob(II)alamin adenosyltransferase (COG2096; EC 2.5.1.17): BHV28_01630 (AQS40888.1, 198 aa)
- CobQ, Cobyric acid synthase (COG1492; EC 6.3.5.10): BHV28_08560 (AQS41555.1, 482 aa)
- CobT, NaMN:DMB phosphoribosyltransferase (COG2038; EC 2.4.2.21): BHV28_10890 (AQS41777.1, 338 aa)
Not found in this genome: CysG (COG0007), CobF (COG2243), CobJ (COG1010), CobM (COG2875), CobK (COG2099), CobL (COG2241), CobL (COG2242), CobH (COG2082), CobB (COG1797), CobN (COG1429), BtuR (COG2109), CbiB (COG1270), CobY (COG2266), CobU (COG2087), CobS (COG0368), CbiK (COG4822), SirB (COG2138), CbiG (COG2073), CbiD (COG1903), CbiZ (COG1865)
